Organism: Salinimicrobium tongyeongense HN-2-9-2, genome GCF_026109735.1 (Bacteroidota); 33 of 67 orthologous groups of one pathway present.

- DusA, tRNA-dihydrouridine synthase (COG0042; EC 1.3.1.91): JRG66_RS07675 (WP_265165361.1, 330 aa)
- MiaA, tRNA A37 N6-isopentenylltransferase MiaA (COG0324; EC 2.5.1.75): JRG66_RS15420 (WP_265163650.1, 302 aa)
- MiaB, tRNA A37 methylthiotransferase MiaB (COG0621; EC 2.8.4.3): JRG66_RS01940 (WP_265164064.1, 448 aa), JRG66_RS05145 (WP_265165408.1, 481 aa), JRG66_RS11225 (WP_265162859.1, 444 aa)
- MiaE, tRNA isopentenyl-2-thiomethyl-A37 hydroxylase MiaE (COG4445): JRG66_RS02130 (WP_265164099.1, 193 aa)
- TsaB, tRNA A37 threonylcarbamoyladenosine modification protein TsaB (COG1214): JRG66_RS05290 (WP_265164753.1, 218 aa)
- TsaC, tRNA A37 threonylcarbamoyladenosine synthetase subunit TsaC/SUA5/YrdC (COG0009; EC 2.7.7.87): JRG66_RS12830 (WP_265163166.1, 189 aa), JRG66_RS13260 (WP_265163249.1, 206 aa)
- TsaD, tRNA A37 threonylcarbamoyltransferase TsaD (COG0533; EC 2.3.1.234): JRG66_RS14960 (WP_265163564.1, 340 aa)
- TsaE, tRNA A37 threonylcarbamoyladenosine biosynthesis protein TsaE (COG0802): JRG66_RS13830 (WP_265163350.1, 134 aa)
- TrmB, tRNA G46 N7-methylase TrmB (COG0220; EC 2.1.1.33): JRG66_RS05720 (WP_265164847.1, 224 aa)
- TrmD, tRNA G37 N-methylase TrmD (COG0336; EC 2.1.1.228): JRG66_RS00055 (WP_265163690.1, 228 aa)
- MnmA, tRNA U34 2-thiouridine synthase MnmA/TrmU, contains the PP-loop ATPase domain (COG0482; EC 2.8.1.13): JRG66_RS12670 (WP_265163136.1, 395 aa)
- MnmC, tRNA U34 5-methylaminomethyl-2-thiouridine-forming methyltransferase MnmC (COG4121; EC 2.1.1.61): JRG66_RS11720 (WP_265162948.1, 225 aa)
- MnmE, tRNA U34 5-carboxymethylaminomethyl modifying GTPase MnmE/TrmE (COG0486): JRG66_RS00910 (WP_265163855.1, 467 aa)
- MnmG, tRNA U34 5-carboxymethylaminomethyl modifying enzyme MnmG/GidA (COG0445): JRG66_RS07285 (WP_265165255.1, 623 aa)
- PcnB, tRNA nucleotidyltransferase/poly(A) polymerase (COG0617; EC 2.7.7.72): JRG66_RS12825 (WP_265163165.1, 471 aa)
- QueA, S-adenosylmethionine:tRNA-ribosyltransferase-isomerase (queuine synthetase) (COG0809; EC 2.4.99.17): JRG66_RS04520 (WP_265165405.1, 349 aa)
- QueD, 6-pyruvoyl-tetrahydropterin synthase (COG0720; EC 4.1.2.50): JRG66_RS03745 (WP_265164401.1, 136 aa), JRG66_RS07940 (WP_265162232.1, 150 aa)
- QueE, 7-carboxy-7-deazaguanine synthase NrdG/QueE (COG0602; EC:4.3.99.3): JRG66_RS10325 (WP_265162686.1, 210 aa)
- QueG, Epoxyqueuosine reductase QueG (queuosine biosynthesis) (COG1600; EC 1.17.99.6): JRG66_RS05410 (WP_265164779.1, 311 aa)
- SpoU, tRNA G18 (ribose-2'-O)-methylase SpoU (COG0566; EC 2.1.1.34): JRG66_RS03330 (WP_265164330.1, 246 aa), JRG66_RS04915 (WP_265164662.1, 180 aa), JRG66_RS10040 (WP_265162636.1, 245 aa), JRG66_RS11365 (WP_265162882.1, 218 aa), JRG66_RS12225 (WP_265163049.1, 266 aa), JRG66_RS14975 (WP_265163567.1, 170 aa)
- TadA, tRNA(Arg) A34 adenosine deaminase TadA (COG0590; EC 3.5.4.33): JRG66_RS06620 (WP_265165083.1, 149 aa)
- RluF, tRNA(Tyr)-35 pseudouridylate synthase RluF (COG1187): JRG66_RS09325 (WP_265162499.1, 302 aa), JRG66_RS10305 (WP_265162682.1, 284 aa), JRG66_RS13165 (WP_265163230.1, 190 aa)
- Tgt, Queuine/archaeosine tRNA-ribosyltransferase (COG0343; EC 2.4.2.29): JRG66_RS03615 (WP_265164380.1, 376 aa)
- TilS, tRNA(Ile)-lysidine synthase TilS/MesJ or tRNA-C32 2-thiocytidine synthase TtcA (COG0037; EC 6.3.4.19;EC 2.8.1.-): JRG66_RS12000 (WP_265163005.1, 444 aa)
- Trm4, tRNA-C34 or C48 C5-methylase Trm4/Trm9 (COG0144; EC:2.1.1.229;EC 2.1.1.-): JRG66_RS11170 (WP_265162848.1, 404 aa)
- TrmA, tRNA/tmRNA/rRNA uracil-C5-methylase, TrmA/RlmC/RlmD family (COG2265; EC 2.1.1.35;EC 2.1.1.189;EC 2.1.1.190): JRG66_RS13680 (WP_265163322.1, 470 aa), JRG66_RS14985 (WP_265163569.1, 367 aa)
- CmoM, tRNA-U34 5-carboxymethoxyuridine methylase CmoM (COG2227; EC:2.1.1.-): JRG66_RS00175 (WP_265163715.1, 203 aa), JRG66_RS01660 (WP_265164012.1, 269 aa), JRG66_RS01780 (WP_265164036.1, 288 aa), JRG66_RS01820 (WP_265164044.1, 280 aa), JRG66_RS06940 (WP_265165162.1, 264 aa), JRG66_RS07280 (WP_265165254.1, 285 aa), JRG66_RS14775 (WP_265163530.1, 235 aa)
- TapT, tRNA-U47 aminocarboxypropyltransferase TapT (COG1187; EC:2.5.1.25): JRG66_RS09325 (WP_265162499.1, 302 aa), JRG66_RS10305 (WP_265162682.1, 284 aa), JRG66_RS13165 (WP_265163230.1, 190 aa)
- TrmN6, tRNA1(Val) A37 N6-methylase TrmN6 (COG4123; EC 2.1.1.223): JRG66_RS05675 (WP_265164838.1, 226 aa)
- TrmR, tRNA 5-hydroxyU34 O-methylase TrmR/YrrM (COG4122; EC 2.1.1.-): JRG66_RS11780 (WP_265162961.1, 214 aa), JRG66_RS12930 (WP_265163186.1, 300 aa)
- Trm14, tRNA-G6 N2-methylase Trm14 (COG0116; EC 2.1.1.256): JRG66_RS13665 (WP_265163319.1, 386 aa)
- TruA, tRNA-U38,U39,U40 pseudouridine synthase TruA (COG0101; EC 5.4.99.12): JRG66_RS10425 (WP_265162705.1, 246 aa), JRG66_RS14355 (WP_307726297.1, 277 aa)
- TruB, tRNA-U55 pseudouridine synthase TruB (COG0130; EC 5.4.99.25): JRG66_RS05850 (WP_265164886.1, 234 aa)
Not found in this genome: TcdA (COG1179), Bud32 (COG3642), Pcc1 (COG2892), Trm11 (COG1041), QueC (COG0603), QueFC (COG0780), CCA1 (COG1746), Cgi121 (COG1617), Gcd14 (COG2519), Pus10 (COG1258), SEN2 (COG1676), SelU (COG2603), Tan1 (COG1818), Thg1 (COG4021), TiaS (COG1571), TmcA (COG1444), TmcAL (COG1323), Trl1 (COG5324), Trm5 (COG2520), Trm7 (COG0293), TrmFO (COG1206), TrmJ (COG0565), Dcm (COG0270), CmoB (COG0500), TrmK (COG2384), TrmL (COG0219), TrmO (COG1720), TrmY (COG1901), Trm1 (COG1867), Trm10 (COG2419), TruD (COG0585), Tyw1 (COG0731), Tyw3 (COG1590),  (COG2117)

Pathway or system: tRNA modification.
